4-hydroxyacetophenone degradation in Paragemmobacter aquarius
Subsystem of Gemmobacter-aquarius (paromita98/RECONSTRUCTION-OF-GENOME-SCALE-METABOLIC-MODEL), a genome-scale metabolic model of Paragemmobacter aquarius. It holds 4 reactions and 8 genes.

1. 4-Hydroxymuconic-semialdehyde:NAD+ oxidoreductase, EC 1.2.1.61
   H2O + NAD + 4-Hydroxymuconic semialdehyde => 2 H+ + NADH + Maleylacetate  (cytosol)
   Genes: NZ_CP028918_1_1433751_1432489 or NZ_CP028918_1_2025746_2024340 or NZ_CP028918_1_2453736_2452306 or NZ_CP028918_1_3376311_3377729 or NZ_CP028918_1_498110_499561 or NZ_CP028918_1_542245_540866 or NZ_CP028918_1_722600_724018

2. 3-oxoadipate:NAD+ oxidoreductase, EC 1.3.1.32
   H+ + NADH + Maleylacetate => NAD + 3-Oxoadipate  (cytosol)
   Genes: NZ_CP028918_1_301839_302882

3. 3-oxoadipate:NADP+ oxidoreductase, EC 1.3.1.32
   H+ + NADPH + Maleylacetate => NADP + 3-Oxoadipate  (cytosol)
   Genes: NZ_CP028918_1_301839_302882

4. maleylacetate reductase, EC 1.3.1.32
   H+ + NADH + 5-Methylmaleylacetate => NAD + 2-Methyl-3-oxoadipate  (cytosol)
   Genes: NZ_CP028918_1_301839_302882